One subsystem of Minicystis-rosea (paromita98/RECONSTRUCTION-OF-GENOME-SCALE-METABOLIC-MODEL), a genome-scale metabolic model of Minicystis rosea: 6 reactions and 5 genes.

reaction | equation | compartment | EC | gene rule | PMID
Dodecanoyl-[acyl-carrier-protein] hydrolase | H2O + Dodecanoyl-ACP → H+ + ACP + ddca | cytosol | 3.1.2.21 | NZ_CP016211_1_2309254_2307209 or NZ_CP016211_1_4736361_4734124 or NZ_CP016211_1_5119726_5121930 or NZ_CP016211_1_5125871_5124018 or NZ_CP016211_1_5372550_5370310 | -
fatty-acyl-ACP hydrolase | H2O + Decanoyl-ACP → H+ + ACP + Decanoate | cytosol | 3.1.2.14 | - | -
fatty-acyl-ACP hydrolase | H2O + Myristoyl-ACP → H+ + ACP + Myristic acid | cytosol | 3.1.2.14 | - | -
fatty-acyl-ACP hydrolase | H2O + Octanoyl-ACP → H+ + ACP + octanoate | cytosol | 3.1.2.14 | - | -
fatty-acyl-ACP hydrolase | H2O + Octadecanoyl-ACP → H+ + ACP + ocdca | cytosol | 3.1.2.14 | - | -
RXN-9548 | H2O + Stearoyl-[acyl-carrier protein] → H+ + ACP + ocdca | cytosol | 3.1.2.14 | - | -

Genes: NZ_CP016211_1_2309254_2307209, NZ_CP016211_1_4736361_4734124, NZ_CP016211_1_5119726_5121930, NZ_CP016211_1_5125871_5124018, NZ_CP016211_1_5372550_5370310

Subsystem: mycobacterial sulfolipid biosynthesis